# Cell cycle organisation > cell cycle control > cyclin-dependent regulation > cyclin-dependent protein kinase complex > catalytic component CDKC

Organism: Actinidia chinensis
Source: MapMan bin assignment (PLAZA 5.0)

Genes assigned to this bin (3):
- Actinidia12281
- Actinidia20014
- Actinidia22480

Identifier: 13.1.1.2.3
Parent bin: Cell cycle organisation > cell cycle control > cyclin-dependent regulation > cyclin-dependent protein kinase complex
